EMBL GEMs Coprothermobacter platensis DSM 11748: Arginine and proline metabolism
Organism: Coprothermobacter platensis DSM 11748
18 reactions and 9 genes.
The model file names no subsystems; reactions are grouped by the subsystem or pathway that their identifiers have in BiGG, VMH, KEGG or MetaCyc, so a group may be only a fragment of its pathway.

- N2-Acetyl-L-ornithine + H2O → Acetate + Ornithine in the cytosol. Acetylornithine deacetylase (EC 3.5.1.16), no gene assigned.
- Carbamoyl phosphate + Ornithine ⇌ L-Citrulline + H+ + Phosphate in the cytosol. Ornithine carbamoyltransferase (EC 2.1.3.3), encoded by WP_018963355.1.
- H+ + Ornithine → CO2 + Putrescine in the cytosol. Ornithine Decarboxylase (EC 4.1.1.17), encoded by WP_018962985.1.
- 2-Oxoglutarate + Putrescine → 4-Aminobutanal + L-Glutamate in the cytosol. Putrescine Transaminase (EC 2.6.1.82), encoded by WP_018962981.1 or WP_018963339.1.
- Acetyl-CoA + L-Glutamate → N-Acetyl-L-glutamate + CoA + H+ in the cytosol. N-acetylglutamate synthase (EC 2.3.1.1), encoded by WP_018962960.1.
- L-Glutamate + 2-keto-4-methylthiobutyrate → 2-Oxoglutarate + L-Methionine in the cytosol. 2-keto-4-methylthiobutyrate transamination (EC 2.6.1.5, 2.6.1.57), no gene assigned.
- 4-Aminobutanoate + 2-Oxoglutarate → L-Glutamate + Succinic semialdehyde in the cytosol. 4-aminobutyrate transaminase (EC 2.6.1.19), encoded by WP_018963339.1.
- 2-Oxoglutarate + Ornithine → L-Glutamate + L-Glutamate 5-semialdehyde in the cytosol. Ornithine transaminase (EC 2.6.1.13), encoded by WP_018962981.1.
- L-Glutamate 5-semialdehyde → 1-Pyrroline-5-carboxylate + H+ + H2O in the cytosol. L-glutamate 5-semialdehyde dehydratase (spontaneous), spontaneous (no gene).
- 1-Pyrroline-5-carboxylate + 2 H2O + NAD+ → L-Glutamate + H+ + NADH in the cytosol. 1-pyrroline-5-carboxylate dehydrogenase (EC 1.5.1.12), encoded by WP_018963609.1.
- S-Adenosylmethioninamine + Putrescine → 5-Methylthioadenosine + H+ + Spermidine in the cytosol. Spermidine synthase (EC 2.5.1.16), no gene assigned.
- 5-Methylthioadenosine + Phosphate → Adenine + 5-Methylthio-5-deoxy-D-ribose 1-phosphate in the cytosol. 5  methylthioadenosine phosphorylase (EC 2.4.2.28), encoded by WP_026291296.1.
- 5-Methylthio-5-deoxy-D-ribose 1-phosphate ⇌ 5-Methylthio-5-deoxy-D-ribulose 1-phosphate in the cytosol. 5-methylthioribose-1-phosphate isomerase (EC 5.3.1.23), encoded by WP_018963373.1.
- 5-Methylthio-5-deoxy-D-ribulose 1-phosphate → H2O + 2,3-diketo-5-methylthio-1-phosphopentane in the cytosol. 5-Methylthio-5-deoxy-D-ribulose 1-phosphate dehydratase (EC 4.2.1.109), no gene assigned.
- 3 H2O + 2 NAD+ + 2,3-diketo-5-methylthio-1-phosphopentane → Formate + 4 H+ + 2 NADH + Phosphate + 2-keto-4-methylthiobutyrate in the cytosol. 2,3-diketo-5-methylthio-1-phosphopentane degradation reaction, no gene assigned.
- S-Adenosyl-L-methionine + H+ → S-Adenosylmethioninamine + CO2 in the cytosol. Adenosylmethionine decarboxylase (EC 4.1.1.50), encoded by WP_018963547.1.
- L-Arginine + H+ → Agmatine + CO2 in the cytosol. Arginine decarboxylase (EC 4.1.1.19), encoded by WP_018962985.1.
- Agmatine + H2O → Putrescine + Urea in the cytosol. Agmatinase (EC 3.5.3.11), no gene assigned.

Genes: WP_018963339.1, WP_018962960.1, WP_018963547.1, WP_018962985.1, WP_026291296.1, WP_018963373.1, WP_018963355.1, WP_018962981.1, WP_018963609.1